L-methionine biosynthesis via de novo pathway in Rodentibacter rarus

Class: Amino-acid biosynthesis. Proteins placed by automatic annotation (unreviewed entries).

Sub-pathway: L-homoserine from L-aspartate
Step 1 of 3: aspartate kinase (EC 2.7.2.4). Genes: BKK50_03275 (A0A1V3IPE3)
  L-aspartate + ATP = 4-phospho-L-aspartate + ADP [RHEA:23776]
Step 1 of 3: aspartate kinase (EC 2.7.2.4); homoserine dehydrogenase (EC 1.1.1.3). Genes: BKK50_10625 (A0A1V3IF99)
  L-aspartate + ATP = 4-phospho-L-aspartate + ADP [RHEA:23776]
  L-homoserine + NAD(+) = L-aspartate 4-semialdehyde + NADH + H(+) [RHEA:15757]
  L-homoserine + NADP(+) = L-aspartate 4-semialdehyde + NADPH + H(+) [RHEA:15761]
Step 2 of 3: aspartate-semialdehyde dehydrogenase (EC 1.2.1.11). Genes: asd (BKK50_09075, A0A1V3II06)
  L-aspartate 4-semialdehyde + phosphate + NADP(+) = 4-phospho-L-aspartate + NADPH + H(+) [RHEA:24284]

Sub-pathway: L-methionine from L-homocysteine (MetE route)
Step 1 of 1: 5-methyltetrahydropteroyltriglutamate--homocysteine S-methyltransferase (EC 2.1.1.14). Genes: metE (BKK50_05375, A0A1V3IMH3)
  5-methyltetrahydropteroyltri-L-glutamate + L-homocysteine = tetrahydropteroyltri-L-glutamate + L-methionine [RHEA:21196]

Sub-pathway: L-methionine from L-homocysteine (MetH route)
Step 1 of 1: methionine synthase (EC 2.1.1.13). Genes: BKK50_02800 (A0A1V3IQ17)
  (6S)-5-methyl-5,6,7,8-tetrahydrofolate + L-homocysteine = (6S)-5,6,7,8-tetrahydrofolate + L-methionine [RHEA:11172]

Sub-pathway: O-acetyl-L-homoserine from L-homoserine
Step 1 of 1: homoserine O-acetyltransferase (EC 2.3.1.31). Genes: metXA (BKK50_03310, A0A1V3IPF2)
  L-homoserine + acetyl-CoA = O-acetyl-L-homoserine + CoA [RHEA:13701]
